L-histidine biosynthesis in Gandjariella thermophila

Class: Amino-acid biosynthesis. Proteins placed by automatic annotation (unreviewed entries).

Sub-pathway: L-histidine from 5-phospho-alpha-D-ribose 1-diphosphate
Step 1 of 9: ATP phosphoribosyltransferase (EC 2.4.2.17). Genes: hisG (GTS_02290, A0A4D4J245)
  1-(5-phospho-beta-D-ribosyl)-ATP + diphosphate = 5-phospho-alpha-D-ribose 1-diphosphate + ATP [RHEA:18473]
Step 2 of 9: phosphoribosyl-ATP diphosphatase (EC 3.6.1.31). Genes: hisE (GTS_02300, A0A4D4J3N1)
  1-(5-phospho-beta-D-ribosyl)-ATP + H2O = 1-(5-phospho-beta-D-ribosyl)-5'-AMP + diphosphate + H(+) [RHEA:22828]
Step 3 of 9: phosphoribosyl-AMP cyclohydrolase (EC 3.5.4.19); phosphoribosyl-ATP diphosphatase (EC 3.6.1.31). Genes: hisI (GTS_53030, A0A4D4JF80)
  1-(5-phospho-beta-D-ribosyl)-5'-AMP + H2O = 1-(5-phospho-beta-D-ribosyl)-5-[(5-phospho-beta-D-ribosylamino)methylideneamino]imidazole-4-carboxamide [RHEA:20049]
  1-(5-phospho-beta-D-ribosyl)-ATP + H2O = 1-(5-phospho-beta-D-ribosyl)-5'-AMP + diphosphate + H(+) [RHEA:22828]
Step 4 of 9: 1-(5-phosphoribosyl)-5-[(5-phosphoribosylamino)methylideneamino]imidazole-4-carboxamide isomerase (EC 5.3.1.16). Genes: hisA (GTS_53070, A0A4D4JDG4)
  1-(5-phospho-beta-D-ribosyl)-5-[(5-phospho-beta-D-ribosylamino)methylideneamino]imidazole-4-carboxamide = 5-[(5-phospho-1-deoxy-D-ribulos-1-ylimino)methylamino]-1-(5-phospho-beta-D-ribosyl)imidazole-4-carboxamide [RHEA:15469]
Step 5 of 9: imidazole glycerol-phosphate synthase (EC 4.3.2.10). Genes: hisF (GTS_53050, A0A4D4JE33)
  5-[(5-phospho-1-deoxy-D-ribulos-1-ylimino)methylamino]-1-(5-phospho-beta-D-ribosyl)imidazole-4-carboxamide + L-glutamine = D-erythro-1-(imidazol-4-yl)glycerol 3-phosphate + 5-amino-1-(5-phospho-beta-D-ribosyl)imidazole-4-carboxamide + L-glutamate + H(+) [RHEA:24793]
Step 5 of 9: imidazole glycerol-phosphate synthase (EC 4.3.2.10); glutaminase (EC 3.5.1.2). Genes: hisH (GTS_53080, A0A4D4JA25)
  5-[(5-phospho-1-deoxy-D-ribulos-1-ylimino)methylamino]-1-(5-phospho-beta-D-ribosyl)imidazole-4-carboxamide + L-glutamine = D-erythro-1-(imidazol-4-yl)glycerol 3-phosphate + 5-amino-1-(5-phospho-beta-D-ribosyl)imidazole-4-carboxamide + L-glutamate + H(+) [RHEA:24793]
  L-glutamine + H2O = L-glutamate + NH4(+) [RHEA:15889]
Step 6 of 9: imidazoleglycerol-phosphate dehydratase (EC 4.2.1.19). Genes: hisB (GTS_53180, A0A4D4JA35)
  D-erythro-1-(imidazol-4-yl)glycerol 3-phosphate = 3-(imidazol-4-yl)-2-oxopropyl phosphate + H2O [RHEA:11040]
Step 7 of 9: histidinol-phosphate transaminase (EC 2.6.1.9). Genes: hisC_3 (GTS_53190, A0A4D4JH10)
  L-histidinol phosphate + 2-oxoglutarate = 3-(imidazol-4-yl)-2-oxopropyl phosphate + L-glutamate [RHEA:23744]
Step 8 of 9: histidinol-phosphatase (EC 3.1.3.15). Genes: suhB_2 (GTS_29840, A0A4D4J4A0), GTS_54510 (A0A4D4JGQ4)
  L-histidinol phosphate + H2O = L-histidinol + phosphate [RHEA:14465]
Step 9 of 9: histidinol dehydrogenase (EC 1.1.1.23). Genes: hisD (GTS_53200, A0A4D4JIG6)
  L-histidinol + 2 NAD(+) + H2O = L-histidine + 2 NADH + 3 H(+) [RHEA:20641]
